One subsystem of AGORA2 uncultured Anaerotruncus sp ERR1022410, a genome-scale metabolic model of uncultured Anaerotruncus sp ERR1022410, version 2.01: 64 reactions and 47 genes.

1. N-acetylmuramate 6-phosphate hydrolase, EC 4.2.1.126
   N-acetylmuramate 6-phosphate + Water → N-acetyl-D-glucosamine 6-phosphate(2-) + D-lactate  (cytosol)
   Genes: uncultured_Anaerotruncus_sp_ERR1022410.RAST.CDS.17

2. N-Acetyl-D-glucosamine(anhydrous)N-Acetylmuramyl-tripeptide amidase
   N-Acetyl-D-glucosamine(anhydrous)N-Acetylmuramyl-tripeptide + Water → L-alanine-D-glutamate-meso-2,6-diaminoheptanedioate + N-Acetyl-D-glucosamine(anhydrous)N-Acetylmuramic acid  (cytosol)
   Genes: uncultured_Anaerotruncus_sp_ERR1022410.RAST.CDS.2166 or uncultured_Anaerotruncus_sp_ERR1022410.RAST.CDS.504 or uncultured_Anaerotruncus_sp_ERR1022410.RAST.CDS.5691 or uncultured_Anaerotruncus_sp_ERR1022410.RAST.CDS.7714

3. anhydrous-N-Acetylmuramyl-tripeptide amidase
   1,6-anhydrous-N-Acetylmuramyl-tripeptide + Water → L-alanine-D-glutamate-meso-2,6-diaminoheptanedioate + 1,6-anhydrous-N-Acetylmuramate  (cytosol)
   Genes: uncultured_Anaerotruncus_sp_ERR1022410.RAST.CDS.5691 or uncultured_Anaerotruncus_sp_ERR1022410.RAST.CDS.7714 or uncultured_Anaerotruncus_sp_ERR1022410.RAST.CDS.2166 or uncultured_Anaerotruncus_sp_ERR1022410.RAST.CDS.504

4. anhydrous-N-Acetylmuramyl-tetrapeptide amidase
   1,6-anhydrous-N-Acetylmuramyl-tetrapeptide + Water → L-alanine-D-glutamate-meso-2,6-diaminoheptanedioate-D-alanine + 1,6-anhydrous-N-Acetylmuramate  (cytosol)
   Genes: uncultured_Anaerotruncus_sp_ERR1022410.RAST.CDS.2166 or uncultured_Anaerotruncus_sp_ERR1022410.RAST.CDS.504 or uncultured_Anaerotruncus_sp_ERR1022410.RAST.CDS.5691 or uncultured_Anaerotruncus_sp_ERR1022410.RAST.CDS.7714

5. CDP-glycerol polyglycerophosphate glycerophosphotransferase
   N-Acetyl-beta-D-mannosaminyl-1,4-N-acetyl-D- glucosaminyldiphosphoundecaprenol + 45 CDPglycerol ⇌ 45 CMP + 45 proton + Prenol-45n teichoic acid  (cytosol)

6. D-alanine-polyphosphoribitol ligase
   45 D-alanine + 45 ATP + Prenol-45n teichoic acid → 45 AMP + 45 Water + 45 Diphosphate + Prenol-45n teichoic acid-alanine substituted  (cytosol)

7. Teichoic acid D-alanine substituted export
   Peptidoglycan polymer (n-1 subunits) + Prenol-45n teichoic acid-alanine substituted ⇌ glycerol teichoic acid (n=45), linked, D-ala substituted + Undecaprenyl phosphate  (cytosol)
   Genes: uncultured_Anaerotruncus_sp_ERR1022410.RAST.CDS.5459 or uncultured_Anaerotruncus_sp_ERR1022410.RAST.CDS.5289

8. UDP-N-acetylglucosamine:undecaprenylphosphate N-acetylglucosamine -1-phosphate transferase, EC 2.7.8.33
   UDP-N-acetyl-alpha-D-glucosamine(2-) + Undecaprenyl phosphate → UMP + Undecaprenyl diphospho N-acetyl-glucosamine  (cytosol)
   Genes: uncultured_Anaerotruncus_sp_ERR1022410.RAST.CDS.7073 or uncultured_Anaerotruncus_sp_ERR1022410.RAST.CDS.4588

9. Minor teichoic acid synthesis (n=30)
   Water + 30 UDP-N-acetyl-D-galactosamine(2-) + 30 UDPglucose ⇌ minor teichoic acid (acetylgalactosamine glucose phosphate, n=30) + 30 UDP + 30 UMP  (cytosol)

10. phospho-N-acetylmuramoyl-pentapeptide-transferase (gamma-glutamate), EC 2.7.8.13
   UDP-N-acetylmuramoyl-L-alanyl-gamma-D-glutamyl-L-lysyl-D-alanyl-D-alanine + Undecaprenyl phosphate → Undecaprenyl-diphospho-N-acetylmuramoyl-L-alanyl-gamma-D-glutamyl-L-lysyl-D-alanyl-D-alanine + UMP  (cytosol)
   Genes: uncultured_Anaerotruncus_sp_ERR1022410.RAST.CDS.6958 or uncultured_Anaerotruncus_sp_ERR1022410.RAST.CDS.5809

11. UDP-N-acetylglucosamine-N-acetylmuramyl-(pentapeptide)pyrophosphoryl-undecaprenol N-acetylglucosamine transferase, EC 2.4.1.227
   Undecaprenyl-diphospho-N-acetylmuramoyl-L-alanyl-gamma-D-glutamyl-L-lysyl-D-alanyl-D-alanine + UDP-N-acetyl-alpha-D-glucosamine(2-) → proton + Undecaprenyl-diphospho-N-acetylmuramoyl-(N-acetylglucosamine)-L-alanyl-gamma-D-glutamyl-L-lysyl-D-alanyl-D-alanine + UDP  (cytosol)
   Genes: uncultured_Anaerotruncus_sp_ERR1022410.RAST.CDS.5812 or uncultured_Anaerotruncus_sp_ERR1022410.RAST.CDS.6960

12. glutamine synthetase (uaaGgla), EC 6.3.1.2
   ATP + Ammonium + Undecaprenyl-diphospho-N-acetylmuramoyl-(N-acetylglucosamine)-L-alanyl-gamma-D-glutamyl-L-lysyl-D-alanyl-D-alanine → ADP + proton + hydrogenphosphate + Undecaprenyl-diphospho-N-acetylmuramoyl-(N-acetylglucosamine)-L-alanyl-D-isoglutaminyl-L-lysyl-D-alanyl-D-alanine  (cytosol)
   Genes: uncultured_Anaerotruncus_sp_ERR1022410.RAST.CDS.850 or uncultured_Anaerotruncus_sp_ERR1022410.RAST.CDS.7087 or uncultured_Anaerotruncus_sp_ERR1022410.RAST.CDS.6066

13. phospho-N-acetylmuramoyl-pentapeptide-transferase (meso-2,6-diaminopimelate), EC 2.7.8.13
   Undecaprenyl phosphate + UDP-N-acetylmuramoyl-L-alanyl-D-glutamyl-meso-2,6-diaminopimeloyl-D-alanyl-D-alanine → Undecaprenyl-diphospho-N-acetylmuramoyl-L-alanyl-D-glutamyl-meso-2,6-diaminopimeloyl-D-alanyl-D-alanine + UMP  (cytosol)
   Genes: uncultured_Anaerotruncus_sp_ERR1022410.RAST.CDS.6958 or uncultured_Anaerotruncus_sp_ERR1022410.RAST.CDS.5809

14. UDP-N-acetylglucosamine-N-acetylmuramyl-(pentapeptide)pyrophosphoryl-undecaprenol N-acetylglucosamine transferase, EC 2.4.1.227
   UDP-N-acetyl-alpha-D-glucosamine(2-) + Undecaprenyl-diphospho-N-acetylmuramoyl-L-alanyl-D-glutamyl-meso-2,6-diaminopimeloyl-D-alanyl-D-alanine → proton + Undecaprenyl-diphospho-N-acetylmuramoyl-(N-acetylglucosamine)-L-ala-D-glu-meso-2,6-diaminopimeloyl-D-ala-D-ala + UDP  (cytosol)
   Genes: uncultured_Anaerotruncus_sp_ERR1022410.RAST.CDS.5812 or uncultured_Anaerotruncus_sp_ERR1022410.RAST.CDS.6960

15. glutamine synthetase (uaagmda), EC 6.3.1.2
   ATP + Ammonium + Undecaprenyl-diphospho-N-acetylmuramoyl-(N-acetylglucosamine)-L-ala-D-glu-meso-2,6-diaminopimeloyl-D-ala-D-ala → ADP + proton + hydrogenphosphate + Undecaprenyl-diphospho-N-acetylmuramoyl-(N-acetylglucosamine)-L-alanyl-D-glutaminyl-meso-2,6-diaminopimeloyl-D-alanyl-D-alanine  (cytosol)
   Genes: uncultured_Anaerotruncus_sp_ERR1022410.RAST.CDS.7087 or uncultured_Anaerotruncus_sp_ERR1022410.RAST.CDS.6066 or uncultured_Anaerotruncus_sp_ERR1022410.RAST.CDS.850

16. Peptidoglycan subunit synthesis
   Peptidoglycan polymer (n-1 subunits) + proton + Undecaprenyl-diphospho-N-acetylmuramoyl-(N-acetylglucosamine)-L-ala-D-glu-meso-2,6-diaminopimeloyl-D-ala-D-ala → Peptidoglycan polymer (n subunits) + Carbon dioxide + Undecaprenyl diphosphate  (cytosol)
   Genes: uncultured_Anaerotruncus_sp_ERR1022410.RAST.CDS.8256 or uncultured_Anaerotruncus_sp_ERR1022410.RAST.CDS.718

17. undecaprenyl-diphosphatase, EC 3.6.1.27
   Water + Undecaprenyl diphosphate → proton + hydrogenphosphate + Undecaprenyl phosphate  (cytosol)
   Genes: uncultured_Anaerotruncus_sp_ERR1022410.RAST.CDS.2343 or uncultured_Anaerotruncus_sp_ERR1022410.RAST.CDS.6649

18. Teichoic acid glucose substituted export
   Peptidoglycan polymer (n-1 subunits) + Prenol-45n teichoic acid-glucose substituted ⇌ glycerol teichoic acid (n=45), linked, glucose substituted + Undecaprenyl phosphate  (cytosol)
   Genes: uncultured_Anaerotruncus_sp_ERR1022410.RAST.CDS.5459 or uncultured_Anaerotruncus_sp_ERR1022410.RAST.CDS.5289

19. Teichoic acid unsubstituted export
   Peptidoglycan polymer (n-1 subunits) + Prenol-45n teichoic acid ⇌ glycerol teichoic acid (n=45), linked, unsubstituted + Undecaprenyl phosphate  (cytosol)
   Genes: uncultured_Anaerotruncus_sp_ERR1022410.RAST.CDS.5289 or uncultured_Anaerotruncus_sp_ERR1022410.RAST.CDS.5459

20. Polyglycerol-phosphate alpha-glucosyltransferase
   Prenol-45n teichoic acid + 45 UDPglucose ⇌ 45 proton + Prenol-45n teichoic acid-glucose substituted + 45 UDP  (cytosol)
   Genes: uncultured_Anaerotruncus_sp_ERR1022410.RAST.CDS.1811

21. glucosamine-1-phosphate N-acetyltransferase, EC 2.3.1.157
   Acetyl-CoA + D-Glucosamine 1-phosphate → N-Acetyl-D-glucosamine 1-phosphate + Coenzyme A + proton  (cytosol)
   Genes: uncultured_Anaerotruncus_sp_ERR1022410.RAST.CDS.4956 and uncultured_Anaerotruncus_sp_ERR1022410.RAST.CDS.4956

22. glutamine synthetase (uaaAgld), EC 6.3.1.2
   ATP + Ammonium + Undecaprenyl-diphospho-N-acetylmuramoyl-(N-acetylglucosamine)-L-alanyl-D-glutamyl-L-lysyl-D-alanyl-D-alanine → ADP + proton + hydrogenphosphate + Undecaprenyl-diphospho-N-acetylmuramoyl-(N-acetylglucosamine)-L-alanyl-D-glutaminyl-L-lysyl-D-alanyl-D-alanine  (cytosol)
   Genes: uncultured_Anaerotruncus_sp_ERR1022410.RAST.CDS.850 or uncultured_Anaerotruncus_sp_ERR1022410.RAST.CDS.6066 or uncultured_Anaerotruncus_sp_ERR1022410.RAST.CDS.7087

23. isoheptadecanoyl-UDP-glucosyltransferase (monoglucosyl)
   1,2-Diisoheptadecanoyl-sn-glycerol + UDPglucose ⇌ proton + Monoglucosyl-1,2 diisoheptadecanoylglycerol + UDP  (cytosol)
   Genes: uncultured_Anaerotruncus_sp_ERR1022410.RAST.CDS.6858

24. isoheptadecanoyl-UDP-glucosyltransferase (diglucosyl)
   Monoglucosyl-1,2 diisoheptadecanoylglycerol + UDPglucose ⇌ Diglucosyl-1,2 diisoheptadecanoylglycerol + proton + UDP  (cytosol)
   Genes: uncultured_Anaerotruncus_sp_ERR1022410.RAST.CDS.6858

25. isopentadecanoyl-UDP-glucosyltransferase (monoglucosyl)
   1,2-Diisopentadecanoyl-sn-glycerol + UDPglucose ⇌ proton + Monoglucosyl-1,2 diisopentadecanoylglycerol + UDP  (cytosol)
   Genes: uncultured_Anaerotruncus_sp_ERR1022410.RAST.CDS.6858

26. isopentadecanoyl-UDP-glucosyltransferase (diglucosyl)
   Monoglucosyl-1,2 diisopentadecanoylglycerol + UDPglucose ⇌ Diglucosyl-1,2 diisopentadecanoylglycerol + proton + UDP  (cytosol)
   Genes: uncultured_Anaerotruncus_sp_ERR1022410.RAST.CDS.6858

27. isotetradecanoyl-UDP-glucosyltransferase (monoglucosyl)
   1,2-Diisotetradecanoyl-sn-glycerol + UDPglucose ⇌ proton + Monoglucosyl-1,2 diisotetradecanoylglycerol + UDP  (cytosol)
   Genes: uncultured_Anaerotruncus_sp_ERR1022410.RAST.CDS.6858

28. isotetradecanoyl-UDP-glucosyltransferase (diglucosyl)
   Monoglucosyl-1,2 diisotetradecanoylglycerol + UDPglucose ⇌ Diglucosyl-1,2 diisotetradecanoylglycerol + proton + UDP  (cytosol)
   Genes: uncultured_Anaerotruncus_sp_ERR1022410.RAST.CDS.6858

29. isohexadecanoyl-UDP-glucosyltransferase (monoglucosyl)
   1,2-Diisohexadecanoyl-sn-glycerol + UDPglucose ⇌ proton + Monoglucosyl-1,2 diisohexadecanoylglycerol + UDP  (cytosol)
   Genes: uncultured_Anaerotruncus_sp_ERR1022410.RAST.CDS.6858

30. isohexadecanoyl-UDP-glucosyltransferase (diglucosyl)
   Monoglucosyl-1,2 diisohexadecanoylglycerol + UDPglucose ⇌ Diglucosyl-1,2 diisohexadecanoylglycerol + proton + UDP  (cytosol)
   Genes: uncultured_Anaerotruncus_sp_ERR1022410.RAST.CDS.6858

31. murein D,D-carboxypeptidase (murein5px4p) (periplasm)
   Water + two disacharide linked murein units, pentapeptide crosslinked tetrapeptide (A2pm->D-ala) (middle of chain) ⇌ D-alanine + two disacharide linked murein units, tetrapeptide corsslinked tetrapeptide (A2pm->D-ala) (middle of chain)  (cytosol)
   Genes: uncultured_Anaerotruncus_sp_ERR1022410.RAST.CDS.7257 or uncultured_Anaerotruncus_sp_ERR1022410.RAST.CDS.6880 or uncultured_Anaerotruncus_sp_ERR1022410.RAST.CDS.3162 or uncultured_Anaerotruncus_sp_ERR1022410.RAST.CDS.7325 or uncultured_Anaerotruncus_sp_ERR1022410.RAST.CDS.2751 or uncultured_Anaerotruncus_sp_ERR1022410.RAST.CDS.5915

32. murein D,D-carboxypeptidase (murein5p4p) (periplasm)
   Water + two linked disacharide pentapeptide and tetrapeptide murein units (uncrosslinked, middle of chain) ⇌ D-alanine + two linked disacharide tetrapeptide murein units (uncrosslinked, middle of chain)  (cytosol)
   Genes: uncultured_Anaerotruncus_sp_ERR1022410.RAST.CDS.2751 or uncultured_Anaerotruncus_sp_ERR1022410.RAST.CDS.5915 or uncultured_Anaerotruncus_sp_ERR1022410.RAST.CDS.6880 or uncultured_Anaerotruncus_sp_ERR1022410.RAST.CDS.3162 or uncultured_Anaerotruncus_sp_ERR1022410.RAST.CDS.7257 or uncultured_Anaerotruncus_sp_ERR1022410.RAST.CDS.7325

33. Stearoyl-lipoteichoic acid synthesis n=24 unlinked D-alanine substituted
   24 D-alanine + 24 ATP + Stearoyllipoteichoic acid (n=24), linked, unsubstituted → 24 AMP + 24 Water + 24 Diphosphate + Stearoyllipoteichoic acid (n=24), linked, D-alanine substituted  (cytosol)

34. murein D,D-endopeptidase (murein4px4px4p) (periplasm)
   Water + three disacharide linked murein units (tetrapeptide crosslinked tetrapeptide (A2pm->D-ala) & tetrapeptide corsslinked tetrapepti... <Preview truncated at 128 characters> ⇌ three disacharide linked murein units (tetrapeptide crosslinked tetrapeptide (A2pm->D-ala), one uncrosslinked tetrapaptide) (mid... <Preview truncated at 128 characters>  (cytosol)
   Genes: uncultured_Anaerotruncus_sp_ERR1022410.RAST.CDS.7325 or uncultured_Anaerotruncus_sp_ERR1022410.RAST.CDS.3162 or uncultured_Anaerotruncus_sp_ERR1022410.RAST.CDS.6880 or uncultured_Anaerotruncus_sp_ERR1022410.RAST.CDS.7257 or uncultured_Anaerotruncus_sp_ERR1022410.RAST.CDS.2751 or uncultured_Anaerotruncus_sp_ERR1022410.RAST.CDS.5915

35. Myristoyl-UDP-glucosyltransferase monoglucosyl
   1,2-Diacyl-sn-glycerol (ditetradecanoyl, n-C14:0) + UDPglucose ⇌ proton + Monoglucosyl-1,2 dimyristoylglycerol + UDP  (cytosol)
   Genes: uncultured_Anaerotruncus_sp_ERR1022410.RAST.CDS.6858

36. Myristoyl-UDP-glucosyltransferase diglucosyl
   Monoglucosyl-1,2 dimyristoylglycerol + UDPglucose ⇌ Diglucosyl-1,2 dimyristoylglycerol + proton + UDP  (cytosol)
   Genes: uncultured_Anaerotruncus_sp_ERR1022410.RAST.CDS.6858

37. phosphoglucosamine mutase, EC 5.4.2.10
   D-Glucosamine 1-phosphate ⇌ D-Glucosamine 6-phosphate  (cytosol)
   Genes: uncultured_Anaerotruncus_sp_ERR1022410.RAST.CDS.5663 or uncultured_Anaerotruncus_sp_ERR1022410.RAST.CDS.6897

38. Palmitoyl-UDP-glucosyltransferase monoglucosyl
   1,2-Diacyl-sn-glycerol (dihexadecanoyl, n-C16:0) + UDPglucose ⇌ proton + Monoglucosyl-1,2 dipalmitoylglycerol + UDP  (cytosol)
   Genes: uncultured_Anaerotruncus_sp_ERR1022410.RAST.CDS.6858

39. Palmitoyl-UDP-glucosyltransferase diglucosyl
   Monoglucosyl-1,2 dipalmitoylglycerol + UDPglucose ⇌ Diglucosyl-1,2 dipalmitoylglycerol + proton + UDP  (cytosol)
   Genes: uncultured_Anaerotruncus_sp_ERR1022410.RAST.CDS.6858

40. Stearoyl-UDP-glucosyltransferase monoglucosyl
   1,2-Diacyl-sn-glycerol (dioctadecanoyl, n-C18:0) + UDPglucose → proton + Monoglucosyl-1,2 distearoylglycerol + UDP  (cytosol)
   Genes: uncultured_Anaerotruncus_sp_ERR1022410.RAST.CDS.6858

41. Stearoyl-UDP-glucosyltransferase diglucosyl
   Monoglucosyl-1,2 distearoylglycerol + UDPglucose → Diglucosyl-1,2 distearoylglycerol + proton + UDP  (cytosol)
   Genes: uncultured_Anaerotruncus_sp_ERR1022410.RAST.CDS.6858

42. stearoyl-lipoteichoic acid synthesis (n=24), linked, unsubstituted, EC 2.7.8.12
   24 CDPglycerol + Diglucosyl-1,2 distearoylglycerol ⇌ 24 CMP + 24 proton + Stearoyllipoteichoic acid (n=24), linked, unsubstituted  (cytosol)

43. Stearoyl-lipoteichoic acsd synthesis n=24 linked glucose substituted
   Stearoyllipoteichoic acid (n=24), linked, unsubstituted + 24 UDPglucose ⇌ 24 proton + Stearoyllipoteichoic acid (n=24), linked, glucose substituted + 24 UDP  (cytosol)
   Genes: uncultured_Anaerotruncus_sp_ERR1022410.RAST.CDS.1811

44. stearoyl-lipoteichoic acid synthesis (n=24), linked, N-acetylglucosamine substituted, EC 2.7.8.-
   Stearoyllipoteichoic acid (n=24), linked, unsubstituted + 24 UDP-N-acetyl-alpha-D-glucosamine(2-) ⇌ 24 proton + Stearoyllipoteichoic acid (n=24), linked, N-acetyl-D-glucosamine + 24 UDP  (cytosol)
   Genes: uncultured_Anaerotruncus_sp_ERR1022410.RAST.CDS.7073 or uncultured_Anaerotruncus_sp_ERR1022410.RAST.CDS.4588

45. DTDP-4-Dehydrorhamnose 3, 5-Epimerase, EC 5.1.3.13
   dTDP-4-dehydro-6-deoxy-alpha-D-glucose(2-) → dTDP-4-dehydro-6-deoxy-L-mannose(2-)  (cytosol)
   Genes: uncultured_Anaerotruncus_sp_ERR1022410.RAST.CDS.5457

46. dTDP-6-deoxy-L-mannose:NADP+ 4-oxidoreductase
   GDP-L-rhamnose + Nicotinamide adenine dinucleotide phosphate ⇌ GDP-4-oxo-L-rhamnose + proton + Nicotinamide adenine dinucleotide phosphate - reduced  (cytosol)
   Genes: uncultured_Anaerotruncus_sp_ERR1022410.RAST.CDS.5454 or uncultured_Anaerotruncus_sp_ERR1022410.RAST.CDS.1449

47. Myristoyl-lipoteichoic acid synthesis n=24 linked glucose substituted
   Myristoyllipoteichoic acid (n=24), linked, unsubstituted + 24 UDPglucose ⇌ 24 proton + Myristoyllipoteichoic acid (n=24), linked, glucose substituted + 24 UDP  (cytosol)
   Genes: uncultured_Anaerotruncus_sp_ERR1022410.RAST.CDS.1811

48. Palmitoyl-lipoteichoic acid synthesis n=24 linked glucose substituted
   Palmitoyllipoteichoic acid (n=24), linked, unsubstituted + 24 UDPglucose ⇌ 24 proton + Palmitoyllipoteichoic acid (n=24), linked, glucose substituted + 24 UDP  (cytosol)
   Genes: uncultured_Anaerotruncus_sp_ERR1022410.RAST.CDS.1811

49. Isotetradecanoyl-lipoteichoic acid synthesis n=24 linked glucose substituted
   Isotetradecanoyllipoteichoic acid (n=24), linked, unsubstituted + 24 UDPglucose ⇌ 24 proton + Isotetradecanoyllipoteichoic acid (n=24), linked, glucose substituted + 24 UDP  (cytosol)
   Genes: uncultured_Anaerotruncus_sp_ERR1022410.RAST.CDS.1811

50. Isohexadecanoyl-lipoteichoic acid synthesis n=24 linked glucose substituted
   Isohexadecanoyllipoteichoic acid (n=24), linked, unsubstituted + 24 UDPglucose ⇌ 24 proton + Isohexadecanoyllipoteichoic acid (n=24), linked, glucose substituted + 24 UDP  (cytosol)
   Genes: uncultured_Anaerotruncus_sp_ERR1022410.RAST.CDS.1811

51. myristoyl-lipoteichoic acid synthesis (n=24), linked, N-acetylglucosamine substituted, EC 2.7.8.-
   Myristoyllipoteichoic acid (n=24), linked, unsubstituted + 24 UDP-N-acetyl-alpha-D-glucosamine(2-) ⇌ 24 proton + Myristoyllipoteichoic acid (n=24), linked, N-acetyl-D-glucosamine + 24 UDP  (cytosol)
   Genes: uncultured_Anaerotruncus_sp_ERR1022410.RAST.CDS.7073 or uncultured_Anaerotruncus_sp_ERR1022410.RAST.CDS.4588

52. palmitoyl-lipoteichoic acid synthesis (n=24), linked, N-acetylglucosamine substituted, EC 2.7.8.-
   Palmitoyllipoteichoic acid (n=24), linked, unsubstituted + 24 UDP-N-acetyl-alpha-D-glucosamine(2-) ⇌ 24 proton + Palmitoyllipoteichoic acid (n=24), linked, N-acetyl-D-glucosamine + 24 UDP  (cytosol)
   Genes: uncultured_Anaerotruncus_sp_ERR1022410.RAST.CDS.7073 or uncultured_Anaerotruncus_sp_ERR1022410.RAST.CDS.4588

53. anteisopentadecanoyl-lipoteichoic acid synthesis (n=24), linked, N-acetylglucosamine substituted, EC 2.7.8.-
   Anteisopentadecanoyllipoteichoic acid (n=24), linked, unsubstituted + 24 UDP-N-acetyl-alpha-D-glucosamine(2-) ⇌ Anteisopentadecanoyllipoteichoic acid (n=24), linked, N-acetyl-D-glucosamine + 24 proton + 24 UDP  (cytosol)
   Genes: uncultured_Anaerotruncus_sp_ERR1022410.RAST.CDS.7073 or uncultured_Anaerotruncus_sp_ERR1022410.RAST.CDS.4588

54. isotetradecanoyl-lipoteichoic acid synthesis (n=24), linked, N-acetylglucosamine substituted, EC 2.7.8.-
   Isotetradecanoyllipoteichoic acid (n=24), linked, unsubstituted + 24 UDP-N-acetyl-alpha-D-glucosamine(2-) ⇌ 24 proton + Isotetradecanoyllipoteichoic acid (n=24), linked, N-acetyl-D-glucosamine + 24 UDP  (cytosol)
   Genes: uncultured_Anaerotruncus_sp_ERR1022410.RAST.CDS.7073 or uncultured_Anaerotruncus_sp_ERR1022410.RAST.CDS.4588

55. isopentadecanoyl-lipoteichoic acid synthesis (n=24), linked, N-acetylglucosamine substituted, EC 2.7.8.-
   Isopentadecanoyllipoteichoic acid (n=24), linked, unsubstituted + 24 UDP-N-acetyl-alpha-D-glucosamine(2-) ⇌ 24 proton + Isopentadecanoyllipoteichoic acid (n=24), linked, N-acetyl-D-glucosamine + 24 UDP  (cytosol)
   Genes: uncultured_Anaerotruncus_sp_ERR1022410.RAST.CDS.7073 or uncultured_Anaerotruncus_sp_ERR1022410.RAST.CDS.4588

56. isohexadecanoyl-lipoteichoic acid synthesis (n=24), linked, N-acetylglucosamine substituted, EC 2.7.8.-
   Isohexadecanoyllipoteichoic acid (n=24), linked, unsubstituted + 24 UDP-N-acetyl-alpha-D-glucosamine(2-) ⇌ 24 proton + Isohexadecanoyllipoteichoic acid (n=24), linked, N-acetyl-D-glucosamine + 24 UDP  (cytosol)
   Genes: uncultured_Anaerotruncus_sp_ERR1022410.RAST.CDS.7073 or uncultured_Anaerotruncus_sp_ERR1022410.RAST.CDS.4588

57. UDP-N-acetylmuramoyl-L-alanyl-D-glutamyl-L-lysine:alanyl-D-alanine
   D-Alanyl-D-alanine + ATP + UDP-N-acetylmuramoyl-L-alanyl-gamma-D-glutamyl-L-lysine ⇌ ADP + proton + hydrogenphosphate + UDP-N-acetylmuramoyl-L-alanyl-gamma-D-glutamyl-L-lysyl-D-alanyl-D-alanine  (cytosol)
   Genes: uncultured_Anaerotruncus_sp_ERR1022410.RAST.CDS.6957 or uncultured_Anaerotruncus_sp_ERR1022410.RAST.CDS.2151 or uncultured_Anaerotruncus_sp_ERR1022410.RAST.CDS.878

58. UDP-N-acetylenolpyruvoylglucosamine reductase, EC 1.1.1.158
   proton + Nicotinamide adenine dinucleotide phosphate - reduced + UDP-N-acetyl-3-O-(1-carboxyvinyl)-D-glucosamine → Nicotinamide adenine dinucleotide phosphate + UDP-N-acetylmuramate  (cytosol)
   Genes: uncultured_Anaerotruncus_sp_ERR1022410.RAST.CDS.7646 or uncultured_Anaerotruncus_sp_ERR1022410.RAST.CDS.2200

59. UDP-N-acetylmuramoyl-L-alanine synthetase, EC 6.3.2.8
   L-alanine + ATP + UDP-N-acetylmuramate → ADP + proton + hydrogenphosphate + UDP-N-acetylmuramoyl-L-alanine  (cytosol)
   Genes: uncultured_Anaerotruncus_sp_ERR1022410.RAST.CDS.5813 or uncultured_Anaerotruncus_sp_ERR1022410.RAST.CDS.2993

60. UDP-N-acetylmuramoyl-L-alanyl-D-glutamate synthetase, EC 6.3.2.9
   ATP + D-Glutamate + UDP-N-acetylmuramoyl-L-alanine → ADP + proton + hydrogenphosphate + UDP-N-acetylmuramoyl-L-alanyl-D-glutamate  (cytosol)
   Genes: uncultured_Anaerotruncus_sp_ERR1022410.RAST.CDS.6092 or uncultured_Anaerotruncus_sp_ERR1022410.RAST.CDS.5810

61. UDP-N-acetylmuramoyl-L-alanyl-D-glutamyl-meso-2,6-diaminopimelate synthetase, EC 6.3.2.13
   meso-2,6-Diaminoheptanedioate + ATP + UDP-N-acetylmuramoyl-L-alanyl-D-glutamate → ADP + proton + hydrogenphosphate + UDP-N-acetylmuramoyl-L-alanyl-D-gamma-glutamyl-meso-2,6-diaminopimelate  (cytosol)
   Genes: uncultured_Anaerotruncus_sp_ERR1022410.RAST.CDS.5808 or uncultured_Anaerotruncus_sp_ERR1022410.RAST.CDS.6956

62. UDP-N-acetylmuramoyl-L-alanyl-D-glutamyl-meso-2,6-diaminopimeloyl-D-alanyl-D-alanine synthetase, EC 6.3.2.15
   D-Alanyl-D-alanine + ATP + UDP-N-acetylmuramoyl-L-alanyl-D-gamma-glutamyl-meso-2,6-diaminopimelate → ADP + proton + hydrogenphosphate + UDP-N-acetylmuramoyl-L-alanyl-D-glutamyl-meso-2,6-diaminopimeloyl-D-alanyl-D-alanine  (cytosol)
   Genes: uncultured_Anaerotruncus_sp_ERR1022410.RAST.CDS.6957 or uncultured_Anaerotruncus_sp_ERR1022410.RAST.CDS.2151 or uncultured_Anaerotruncus_sp_ERR1022410.RAST.CDS.878

63. UDP-N-acetylmuramoyl-L-alanyl-D-gamma-glutamyl-meso-2,6-diaminopimelate-D-alanine L,D-carboxypeptidase
   Water + UDP-N-acetylmuramoyl-L-alanyl-D-gamma-glutamyl-meso-2,6-diaminopimelate-D-alanine → D-alanine + UDP-N-acetylmuramoyl-L-alanyl-D-gamma-glutamyl-meso-2,6-diaminopimelate  (cytosol)
   Genes: uncultured_Anaerotruncus_sp_ERR1022410.RAST.CDS.8183

64. URFGTT, EC 2.1.1.-
   2-Octaprenyl-6-methoxy-1,4-benzoquinone + S-Adenosyl-L-methionine → 2-Octaprenyl-3-methyl-6-methoxy-1,4-benzoquinone + S-Adenosyl-L-homocysteine + proton  (cytosol)
   Genes: uncultured_Anaerotruncus_sp_ERR1022410.RAST.CDS.4354

Subsystem: Cell wall biosynthesis